A KEGG organism pathway
Organism: Muriicola soli (Prokaryotes > Bacteria > Bacteroidota > Muriicola)
Derived from the reference map by orthology, which does not show that the pathway is active here.

[Reaction sequence 1]
Step 1: Phosphatidate => CDP-diacylglycerol. CTP + Phosphatidate <=> Diphosphate + CDP-diacylglycerol (R01799, EC 2.7.7.41). Catalysed by phosphatidate cytidylyltransferase: EQY75_02470.
Step 2: CDP-diacylglycerol => Phosphatidylserine. CDP-diacylglycerol + L-Serine <=> CMP + Phosphatidylserine (R01800, EC 2.7.8.8). Catalysed by CDP-diacylglycerol---serine O-phosphatidyltransferase: EQY75_03585.
Step 3: Phosphatidylserine => Phosphatidylethanolamine. Phosphatidylserine <=> Phosphatidylethanolamine + CO2 (R02055, EC 4.1.1.65). Catalysed by phosphatidylserine decarboxylase: EQY75_02465.

[Further reactions]
* sn-Glycero-3-phosphocholine => sn-Glycerol 3-phosphate + Choline. sn-Glycero-3-phosphocholine + H2O <=> Choline + sn-Glycerol 3-phosphate (R01030, EC 3.1.4.46). Catalysed by glycerophosphoryl diester phosphodiesterase: EQY75_11285.
* sn-Glycerol 3-phosphate <=> Glycerone phosphate. sn-Glycerol 3-phosphate + NAD+ <=> Glycerone phosphate + NADH + H+ (R00842, EC 1.1.1.94). Catalysed by glycerol-3-phosphate dehydrogenase (NAD(P)+): EQY75_12215.
* 1-Acyl-sn-glycerol 3-phosphate => Phosphatidate. Phosphatidate + CoA <=> 1-Acyl-sn-glycerol 3-phosphate + Acyl-CoA (R02241, EC 2.3.1.51). Catalysed by 1-acyl-sn-glycerol-3-phosphate acyltransferase: EQY75_13785.
* sn-Glycerol 3-phosphate <=> Glycerone phosphate. sn-Glycerol 3-phosphate + NADP+ <=> Glycerone phosphate + NADPH + H+ (R00844, EC 1.1.1.94). Catalysed by glycerol-3-phosphate dehydrogenase (NAD(P)+): EQY75_12215.
* sn-Glycerol 3-phosphate <=> Glycerone phosphate. sn-Glycerol 3-phosphate + FAD <=> Glycerone phosphate + FADH2 (R00848, EC 1.1.5.3). Catalysed by glycerol-3-phosphate dehydrogenase: EQY75_12220.
* Ethanolamine phosphate => Acetaldehyde. Ethanolamine phosphate + H2O <=> Acetaldehyde + Ammonia + Orthophosphate (R00748, EC 4.2.3.2). Catalysed by ethanolamine-phosphate phospho-lyase: EQY75_05865.
* sn-Glycero-3-phosphoethanolamine => Ethanolamine + sn-Glycerol 3-phosphate. sn-Glycero-3-phosphoethanolamine + H2O <=> Ethanolamine + sn-Glycerol 3-phosphate (R01470, EC 3.1.4.46). Catalysed by glycerophosphoryl diester phosphodiesterase: EQY75_11285.
* Phosphatidylglycerol => Cardiolipin. 2 Phosphatidylglycerol <=> Cardiolipin + Glycerol (R07390, EC 2.7.8.-). Catalysed by cardiolipin synthase A/B: cls (EQY75_03230).

Name of this pathway: Glycerophospholipid metabolism - Muriicola soli
KEGG pathway mur00564
Class: Metabolism > Lipid metabolism

[Modules complete in this genome]
* Phosphatidylethanolamine (PE) biosynthesis, PA => PS => PE (M00093)
